Organism: Chlorocebus sabaeus
Source: Rat Genome Database Pathway Ontology annotations
Evidence codes: ISO sequence orthology

Genes annotated directly: ISO from PID (27):
BCL2L1, CEBPB, CISH, CNKSR1, CSF2RB, GAB2, GRB2, HDAC1, ID1, IL3, IL3RA, INPP5D, JAK2, LOC103243413, OSM, PIK3CA, PIK3R1, PIM1, PRKACA, PRKACB, PRKACG, PTPN11, SHC1, SRP9, STAT5A,
YWHAG, YWHAZ

Pathway: interleukin-3 signaling pathway
Interleukin-3 signaling plays important roles in the function of hematopoietic cells.
Identifier: PW:0000968
Synonyms: Il-3 signaling pathway
Parent terms: is a interleukin-3/interleukin-5/GM-CSF mediated signaling pathway
